# RNA processing > organelle machinery > pre-mRNA splicing > plastidial RNA splicing > splicing factor (OTP51)

Organism: Oryza sativa Kitaake
Source: MapMan bin assignment (PLAZA 5.0)

Genes assigned to this bin (1):
- OsKitaake02g300300

Identifier: 16.11.4.1.4
Parent bin: RNA processing > organelle machinery > pre-mRNA splicing > plastidial RNA splicing
